Pag.A05G002624.7.v3.1
Organism: Populus alba x Populus glandulosa

Ligands in cell-cell communication lists:
- Pag.A02G001893.2.v3.1: listed by PlantPhoneDB; from orthologs
- Pag.A02G001893.4.v3.1: listed by PlantPhoneDB; from orthologs